Organism: Flavobacterium aquatile LMG 4008 = ATCC 11947. Proteins placed by automatic annotation (unreviewed entries).

Sub-pathway: FAD from FMN
Step 1 of 1: FAD synthase (EC 2.7.7.2); riboflavin kinase (EC 2.7.1.26). Genes: LG45_04885 (A0A095U307)
  FMN + ATP + H(+) = FAD + diphosphate [RHEA:17237]
  riboflavin + ATP = FMN + ADP + H(+) [RHEA:14357]

Pathway: FAD biosynthesis (cofactor biosynthesis) in Flavobacterium aquatile LMG 4008 = ATCC 11947.
